Fatty acid biosynthesis in Stackebrandtia endophytica

Class: Lipid metabolism. Proteins placed by automatic annotation (unreviewed entries).

Member: beta-ketoacyl-[acyl-carrier-protein] synthase III (EC 2.3.1.180). Genes: fabH (FB566_0615, A0A543ARB9)
  malonyl-[ACP] + acetyl-CoA + H(+) = 3-oxobutanoyl-[ACP] + CO2 + CoA [RHEA:12080]
Member: beta-ketoacyl-[acyl-carrier-protein] synthase I (EC 2.3.1.41); beta-ketoacyl-[acyl-carrier-protein] synthase II (EC 2.3.1.179). Genes: FB566_0617 (A0A543ARC7)
  a fatty acyl-[ACP] + malonyl-[ACP] + H(+) = a 3-oxoacyl-[ACP] + holo-[ACP] + CO2 [RHEA:22836]
  (9Z)-hexadecenoyl-[ACP] + malonyl-[ACP] + H(+) = 3-oxo-(11Z)-octadecenoyl-[ACP] + holo-[ACP] + CO2 [RHEA:55040]
Other members. Genes: acpP (FB566_0616, A0A543ARB2)
